Organism: Plasmodium reichenowi. Proteins placed by automatic annotation (unreviewed entries).

Other members. Genes: UBA2 (PRCDC_1236200, A0A060RW27), PIAS (PRCDC_1359600, A0A060S3T1), PRCDC_1450600 (A0A060S5L5)

Pathway: protein sumoylation (protein modification) in Plasmodium reichenowi.
